Hydrogen sulfide biosynthesis in Aneurinibacillus aneurinilyticus ATCC 12856

Class: Sulfur metabolism. Proteins placed by automatic annotation (unreviewed entries).

Sub-pathway: sulfite from sulfate
Step 1 of 3: sulfate adenylyltransferase (EC 2.7.7.4). Genes: sat (HMPREF0083_05274, U1WVE4), sat (HMPREF0083_00108, U1XA13)
  sulfate + ATP + H(+) = adenosine 5'-phosphosulfate + diphosphate [RHEA:18133]
Step 2 of 3: adenylyl-sulfate kinase (EC 2.7.1.25). Genes: cysC (HMPREF0083_05273, U1WDM3)
  adenosine 5'-phosphosulfate + ATP = 3'-phosphoadenylyl sulfate + ADP + H(+) [RHEA:24152]
